One subsystem of EMBL GEMs Ignatzschineria larvae DSM 13226, a genome-scale metabolic model of Ignatzschineria larvae DSM 13226: 4 reactions and 1 gene.
The model file names no subsystems; reactions are grouped by the subsystem or pathway that their identifiers have in BiGG, VMH, KEGG or MetaCyc, so a group may be only a fragment of its pathway.

1. 3 4 dihydroxyphenylacetate 2 3 dioxygenase, EC 1.13.11.15
   O2 + 3-4-Dihydroxyphenylacetate => H+ + 2-Hydroxy-5-carboxymethylmuconate-Semialdehyde  (cytosol)

2. 5 carboxy 2 oxohept 3 enedioate decarboxylation
   H+ + 5-Carboxy-2-oxohept-3-enedioate => CO2 + 2-Hydroxyhepta-2-4-dienedioate  (cytosol)
   Genes: WP_034855375.1

3. 2hh24dd hydratase
   H2O + 2-Hydroxyhepta-2-4-dienedioate => 4-Hydroxy-2-ketopimelate  (cytosol)

4. 4h2kpi Lyase, EC 4.1.2.52
   4-Hydroxy-2-ketopimelate => Pyruvate + Succinic semialdehyde  (cytosol)

Subsystem: 4 hydroxyphenylacetate catabolism